Menaquinone biosynthesis in Indibacter alkaliphilus LW1

Class: Quinol/quinone metabolism. Proteins placed by automatic annotation (unreviewed entries).

Sub-pathway: menaquinol from 1,4-dihydroxy-2-naphthoate
Step 1 of 2: 1,4-dihydroxy-2-naphthoate polyprenyltransferase (EC 2.5.1.74). Genes: menA (A33Q_3302, S2D837)
  an all-trans-polyprenyl diphosphate + 1,4-dihydroxy-2-naphthoate + H(+) = a 2-demethylmenaquinol + CO2 + diphosphate [RHEA:26478]
Step 2 of 2: demethylmenaquinone methyltransferase (EC 2.1.1.163). Genes: menG (A33Q_4437, S2D0E1)
  a 2-demethylmenaquinol + S-adenosyl-L-methionine = a menaquinol + S-adenosyl-L-homocysteine + H(+) [RHEA:42640]

Not placed at a step:
Member: 2-succinyl-5-enolpyruvyl-6-hydroxy-3-cyclohexene-1-carboxylic-acid synthase (EC 2.2.1.9). Genes: menD (A33Q_0687, S2DJP4)
  isochorismate + 2-oxoglutarate + H(+) = 5-enolpyruvoyl-6-hydroxy-2-succinyl-cyclohex-3-ene-1-carboxylate + CO2 [RHEA:25593]
Member: 1,4-dihydroxy-2-naphthoyl-CoA synthase (EC 4.1.3.36). Genes: menB (A33Q_2961, S2D9Q7)
  2-succinylbenzoyl-CoA + H(+) = 1,4-dihydroxy-2-naphthoyl-CoA + H2O [RHEA:26562]
